Pathway: Bacterial secretion system - Mycoplasma aquilae
KEGG pathway maql03070
Organism: Mycoplasma aquilae (Prokaryotes > Bacteria > Mycoplasmatota > Mycoplasma)
The steps and any description are KEGG's general ones. This genome's genes are matched to them by orthology.
Only part of this genome's gene assignments is listed here.
Class: Environmental Information Processing > Membrane transport

Gram-negative bacteria secrete a wide range of proteins whose functions include biogenesis of organelles, such as pilli and flagella, nutrient acquisition, virulence, and efflux of drugs and other toxins. Six distinct secretion systems have been shown to mediate protein export through the inner and outer membranes of Gram-negative bacteria. These pathways are highly conserved throughout the Gram-negative bacterial species. In Gram-positive bacteria, secreted proteins are commonly translocated across the single membrane by the Sec pathway or the two-arginine (Tat) pathway.

## Genes
* secG (ACM0IS_01290): preprotein translocase subunit SecG [K03075]
* secY (ACM0IS_00445): preprotein translocase subunit SecY [K03076]
* ffh (ACM0IS_00235): signal recognition particle subunit SRP54 [K03106; EC 3.6.5.4]
* ftsY (ACM0IS_03045): fused signal recognition particle receptor [K03110]
* secDF (ACM0IS_02700): SecD/SecF fusion protein [K12257]
